Gut microbiome atlas model msp_0370: Vitamin B6 metabolism
Organism: Anaeromassilibacillus sp. Marseille-P3371 / Clostridia bacterium UC5.1-1E11 (metagenomic species pangenome msp_0370)
7 reactions.
The model file names no subsystems; reactions are grouped by the subsystem or pathway that their identifiers have in BiGG, VMH, KEGG or MetaCyc, so a group may be only a fragment of its pathway.

1. ATP:pyridoxal 5'-phosphotransferase, EC 2.7.1.35
   ATP + Pyridoxal → ADP + Pyridoxal phosphate  (cytosol)

2. ATP:pyridoxal 5'-phosphotransferase, EC 2.7.1.35
   ATP + Pyridoxol → ADP + Pyridoxine phosphate  (cytosol)

3. ATP:pyridoxal 5'-phosphotransferase, EC 2.7.1.35
   ATP + PM → ADP + Pyridoxamine phosphate  (cytosol)

4. O-Phospho-4-hydroxy-L-threonine:2-oxoglutarate aminotransferase, EC 2.6.1.52
   2-Oxoglutarate + 4-(Phosphonooxy)-threonine ⇌ L-Glutamate + 2-Oxo-3-hydroxy-4-phosphobutanoate  (cytosol)

5. O-Phospho-4-hydroxy-L-threonine phospho-lyase (adding water), EC 4.2.3.1
   H2O + 4-(Phosphonooxy)-threonine → Phosphate + H+ + 4-Hydroxy-L-threonine  (cytosol)

6. NAD-dependent threonine 4-phosphate dehydrogenase, EC 1.1.1.262
   NAD + 4-(Phosphonooxy)-threonine ⇌ NADH + H+ + 2-Amino-3-oxo-4-phosphonooxybutyrate  (cytosol)

7. rxn05116
   H+ + 2-Amino-3-oxo-4-phosphonooxybutyrate → CO2 + 3-Amino-2-oxopropyl phosphate  (cytosol)